Bacteriochlorophyll biosynthesis in Methylobacterium variabile

Class: Porphyrin-containing compound metabolism. Proteins placed by automatic annotation (unreviewed entries).

Member: magnesium chelatase (EC 6.6.1.1). Genes: VQ02_05415 (A0A0J6VQM3)
  protoporphyrin IX + Mg(2+) + ATP + H2O = Mg-protoporphyrin IX + ADP + phosphate + 3 H(+) [RHEA:13961]
Member: chlorophyllide a reductase (EC 1.3.7.15). Genes: VQ02_16710 (A0A0J6SR76)
  bacteriochlorophyllide a + 2 oxidized [2Fe-2S]-[ferredoxin] + ADP + phosphate = 3-acetyl-3-devinylchlorophyllide a + 2 reduced [2Fe-2S]-[ferredoxin] + ATP + H2O + H(+) [RHEA:48944]
  3-deacetyl-3-vinylbacteriochlorophyllide a + 2 oxidized [2Fe-2S]-[ferredoxin] + ADP + phosphate = chlorophyllide a + 2 reduced [2Fe-2S]-[ferredoxin] + ATP + H2O + H(+) [RHEA:37051]
  3-deacetyl-3-(1-hydroxyethyl)bacteriochlorophyllide a + 2 oxidized [2Fe-2S]-[ferredoxin] + ADP + phosphate = 3-devinyl-3-(1-hydroxyethyl)chlorophyllide a + 2 reduced [2Fe-2S]-[ferredoxin] + ATP + H2O + H(+) [RHEA:48948]
Other members. Genes: VQ02_16705 (A0A0J6SQI4)
